# Tryptophan metabolism - Rahnella victoriana
KEGG pathway rvc00380
Organism: Rahnella victoriana (Prokaryotes > Bacteria > Enterobacteria > Rahnella)
The steps and any description are KEGG's general ones. This genome's genes are matched to them by orthology.
Class: Metabolism > Amino acid metabolism

[Reactions]
3-Hydroxyanthranilate => Cinnavalininate. 2 3-Hydroxyanthranilate + 4 Oxygen <=> Cinnavalininate + 2 Superoxide + 2 Hydrogen peroxide + 2 H+ (R02670, EC 1.11.1.21, 1.11.1.6). Catalysed by catalase: katE (J9880_06350), J9880_14230; catalase-peroxidase: katG (J9880_20450).
Indolepyruvate => Indole-3-acetaldehyde. Indolepyruvate <=> Indole-3-acetaldehyde + CO2 (R01974, EC 4.1.1.74). Catalysed by indolepyruvate decarboxylase: J9880_13470.
2-Oxoadipate => Glutaryl-CoA. 2-Oxoadipate + CoA + NAD+ <=> Glutaryl-CoA + CO2 + NADH + H+ (R01933, EC 1.2.1.-). Catalysed by dihydrolipoyl dehydrogenase: lpdA (J9880_04035); 2-oxoglutarate dehydrogenase E2 component (dihydrolipoamide succinyltransferase): odhB (J9880_01415).
Crotonoyl-CoA => (S)-3-Hydroxybutanoyl-CoA. (S)-3-Hydroxybutanoyl-CoA <=> Crotonoyl-CoA + H2O (R03026, EC 4.2.1.17). Catalysed by 3-hydroxyacyl-CoA dehydrogenase / enoyl-CoA hydratase / 3-hydroxybutyryl-CoA epimerase: fadJ (J9880_13860); 3-hydroxyacyl-CoA dehydrogenase / enoyl-CoA hydratase / 3-hydroxybutyryl-CoA epimerase / enoyl-CoA isomerase: fadB (J9880_06270).
(S)-3-Hydroxybutanoyl-CoA => Acetoacetyl-CoA. (S)-3-Hydroxybutanoyl-CoA + NAD+ <=> Acetoacetyl-CoA + NADH + H+ (R01975, EC 1.1.1.35). Catalysed by 3-hydroxyacyl-CoA dehydrogenase / enoyl-CoA hydratase / 3-hydroxybutyryl-CoA epimerase: fadJ; 3-hydroxyacyl-CoA dehydrogenase / enoyl-CoA hydratase / 3-hydroxybutyryl-CoA epimerase / enoyl-CoA isomerase: fadB.
